Propanoate metabolism in Streptomyces azureus ATCC 14921
Subsystem of EMBL GEMs Streptomyces azureus ATCC 14921, a genome-scale metabolic model of Streptomyces azureus ATCC 14921. It holds 3 reactions and 4 genes.
The model file names no subsystems; reactions are grouped by the subsystem or pathway that their identifiers have in BiGG, VMH, KEGG or MetaCyc, so a group may be only a fragment of its pathway.

1. Acetyl-CoA synthase (propionate), EC 6.2.1.17
   ATP + Coenzyme A + Propionate (n-C3:0) → AMP + Propanoyl-CoA + Diphosphate  (cytosol)
   Genes: WP_059419111.1 or WP_059419615.1

2. Propionyl-CoA carboxylase, EC 6.4.1.3
   ATP + Bicarbonate + Propanoyl-CoA → ADP + H+ + (S)-Methylmalonyl-CoA + Phosphate  (cytosol)

3. (S)-Methylmalonate semialdehyde:NAD+ oxidoreductase (CoA-propanoylating), EC 1.2.1.27
   Coenzyme A + Nicotinamide adenine dinucleotide + (S)-Methylmalonate semialdehyde → CO2 + Nicotinamide adenine dinucleotide - reduced + Propanoyl-CoA  (cytosol)
   Genes: WP_059415752.1 or WP_059421133.1